Target: A0A8I6AA96
Organism: Rattus norvegicus (translated from human by orthology)
Evidence: text mining, prediction, high-throughput screens or automatic expansion of pathway diagrams; not curated as such by hand
Identifier: A0A8I6AA96

Text-mined or predicted regulation:
- A6IW61 acts on A0A8I6AA96 [REACH; PMID 33603723]
- Btk acts on A0A8I6AA96 [REACH; PMID 34722279]
- Maf induces transcription of A0A8I6AA96 [ExTRI; PMID 24345681]
- Tp53 (Cellular tumor antigen p53) induces transcription of A0A8I6AA96 [ExTRI, PAZAR, DoRothEA confidence D; PMID 18487508]
- Transcription factors without a cited paper, each regulates transcription of A0A8I6AA96: A0A8I5ZMQ8, A6IHU9, A6KC47, Egr1, Esr1, Ets1, Fos, Foxa1, Gata2, Hnf4a, Mitf, Tal1, Tfap2c, Zfp263 [PAZAR, DoRothEA confidence D]; A6IHA5, Bcl6, Bmal1, Clock [ReMap, DoRothEA confidence D]; Gata3 [ARACNe-GTEx, PAZAR, DoRothEA confidence D]; Hsf1 [HOCOMOCO, JASPAR, ReMap, DoRothEA confidence C]